# Protein translocation > endoplasmic reticulum > co-translational insertion system > SRP (signal recognition particle) complex > component SRP19

Organism: Zea mays
Source: MapMan bin assignment (PLAZA 5.0)

Genes assigned to this bin (2):
- LOC103645776 (signal recognition particle 19 kDa protein)
- LOC100282410 (signal recognition particle 19 kDa protein)

Identifier: 23.3.1.1.1
Parent bin: Protein translocation > endoplasmic reticulum > co-translational insertion system > SRP (signal recognition particle) complex
